Pathway: Citrate cycle (TCA cycle) - Neisseria lactamica
KEGG pathway nla00020
Organism: Neisseria lactamica (Prokaryotes > Bacteria > Betaproteobacteria > Neisseria)
The steps and any description are KEGG's general ones. This genome's genes are matched to them by orthology.
Class: Metabolism > Carbohydrate metabolism

Citrate cycle (TCA cycle, Krebs cycle) (module M00009, complete in this genome):
1) Acetyl-CoA + Oxaloacetate <=> Citrate. Citrate + CoA <=> Acetyl-CoA + H2O + Oxaloacetate (R00351, EC 2.3.3.1). Catalysed by citrate synthase: gltA (NLA_13070).
2) Citrate <=> Isocitrate. Citrate <=> cis-Aconitate + H2O (R01325, EC 4.2.1.3). Catalysed by aconitate hydratase 2 / 2-methylisocitrate dehydratase: acnB (NLA_7110). Then: Isocitrate <=> cis-Aconitate + H2O (R01900, EC 4.2.1.3). Catalysed by aconitate hydratase 2 / 2-methylisocitrate dehydratase: acnB. Alternatively: Citrate <=> Isocitrate (R01324, EC 4.2.1.3). Catalysed by aconitate hydratase 2 / 2-methylisocitrate dehydratase: acnB.
3) Isocitrate => 2-Oxoglutarate. Isocitrate + NADP+ <=> Oxalosuccinate + NADPH + H+ (R01899, EC 1.1.1.42). Catalysed by isocitrate dehydrogenase: icd (NLA_13420). Then: Oxalosuccinate <=> 2-Oxoglutarate + CO2 (R00268, EC 1.1.1.42). Catalysed by isocitrate dehydrogenase: icd. Alternatively: Isocitrate + NADP+ <=> 2-Oxoglutarate + CO2 + NADPH + H+ (R00267, EC 1.1.1.42). Catalysed by isocitrate dehydrogenase: icd.
4) 2-Oxoglutarate + Enzyme N6-(lipoyl)lysine => [Dihydrolipoyllysine-residue succinyltransferase] S-succinyldihydrolipoyllysine. 2-Oxoglutarate + Thiamin diphosphate <=> 3-Carboxy-1-hydroxypropyl-ThPP + CO2 (R00621, EC 1.2.4.2). Catalysed by 2-oxoglutarate dehydrogenase E1 component: sucA (NLA_13060). Then: 3-Carboxy-1-hydroxypropyl-ThPP + Enzyme N6-(lipoyl)lysine <=> [Dihydrolipoyllysine-residue succinyltransferase] S-succinyldihydrolipoyllysine + Thiamin diphosphate (R03316, EC 1.2.4.2). Catalysed by 2-oxoglutarate dehydrogenase E1 component: sucA. Alternatively: 2-Oxoglutarate + Enzyme N6-(lipoyl)lysine <=> [Dihydrolipoyllysine-residue succinyltransferase] S-succinyldihydrolipoyllysine + CO2 (R01700, EC 1.2.4.2). Catalysed by 2-oxoglutarate dehydrogenase E1 component: sucA.
5) [Dihydrolipoyllysine-residue succinyltransferase] S-succinyldihydrolipoyllysine <=> Succinyl-CoA + Enzyme N6-(dihydrolipoyl)lysine. Succinyl-CoA + Enzyme N6-(dihydrolipoyl)lysine <=> CoA + [Dihydrolipoyllysine-residue succinyltransferase] S-succinyldihydrolipoyllysine (R02570, EC 2.3.1.61). Catalysed by 2-oxoglutarate dehydrogenase E2 component (dihydrolipoamide succinyltransferase): sucB (NLA_13050).
6) Enzyme N6-(dihydrolipoyl)lysine <=> Enzyme N6-(lipoyl)lysine. Enzyme N6-(dihydrolipoyl)lysine + NAD+ <=> Enzyme N6-(lipoyl)lysine + NADH + H+ (R07618, EC 1.8.1.4). Catalysed by dihydrolipoyl dehydrogenase: lpdA (NLA_11770), lpdA3 (NLA_13040), lpdA2 (NLA_13130).
7) Succinyl-CoA <=> Succinate. ATP + Succinate + CoA <=> ADP + Orthophosphate + Succinyl-CoA (R00405, EC 6.2.1.5). Catalysed by succinyl-CoA synthetase alpha subunit: sucD (NLA_13010); succinyl-CoA synthetase beta subunit: sucC (NLA_13020).
8) Succinate <=> Fumarate. Quinone + Succinate <=> Hydroquinone + Fumarate (R02164, EC 1.3.5.1). Catalysed by succinate dehydrogenase flavoprotein subunit: sdhA (NLA_13100); succinate dehydrogenase iron-sulfur subunit: sdhB (NLA_13090); succinate dehydrogenase cytochrome b subunit: sdhC (NLA_13120); succinate dehydrogenase membrane anchor subunit: sdhD (NLA_13110).
9) Fumarate <=> (S)-Malate. (S)-Malate <=> Fumarate + H2O (R01082, EC 4.2.1.2). Catalysed by fumarate hydratase, class I: fumA (NLA_6590); fumarate hydratase, class II: fumC (NLA_8680).
10) (S)-Malate => Oxaloacetate. (S)-Malate + Quinone <=> Oxaloacetate + Hydroquinone (R00361, EC 1.1.5.4). Catalysed by malate dehydrogenase (quinone): mqo (NLA_2270).

Pyruvate oxidation, pyruvate => acetyl-CoA (module M00307, complete in this genome):
1) Pyruvate + Thiamin diphosphate => 2-(alpha-Hydroxyethyl)thiamine diphosphate. Pyruvate + Thiamin diphosphate <=> 2-(alpha-Hydroxyethyl)thiamine diphosphate + CO2 (R00014, EC 1.2.4.1). Catalysed by pyruvate dehydrogenase E1 component: pdhC (NLA_11750).
2) 2-(alpha-Hydroxyethyl)thiamine diphosphate + Enzyme N6-(lipoyl)lysine <=> [Dihydrolipoyllysine-residue acetyltransferase] S-acetyldihydrolipoyllysine + Thiamin diphosphate (R03270, EC 1.2.4.1). Catalysed by pyruvate dehydrogenase E1 component: pdhC.
3) [Dihydrolipoyllysine-residue acetyltransferase] S-acetyldihydrolipoyllysine <=> Acetyl-CoA + Enzyme N6-(dihydrolipoyl)lysine. Acetyl-CoA + Enzyme N6-(dihydrolipoyl)lysine <=> CoA + [Dihydrolipoyllysine-residue acetyltransferase] S-acetyldihydrolipoyllysine (R02569, EC 2.3.1.12). Catalysed by pyruvate dehydrogenase E2 component (dihydrolipoyllysine-residue acetyltransferase): aceF (NLA_11760).
Alternative to steps 1-3: Pyruvate => Acetyl-CoA. Pyruvate + CoA + NAD+ <=> Acetyl-CoA + CO2 + NADH + H+ (R00209, EC 1.2.1.104). Catalysed by pyruvate dehydrogenase E1 component: pdhC; dihydrolipoyl dehydrogenase: lpdA, lpdA3, lpdA2; pyruvate dehydrogenase E2 component (dihydrolipoyllysine-residue acetyltransferase): aceF.
4) Enzyme N6-(dihydrolipoyl)lysine <=> Enzyme N6-(lipoyl)lysine. Reaction R07618 (lpdA, lpdA3, lpdA2), as in step 6 of module M00009.

Modules complete in this genome:
Citrate cycle, first carbon oxidation, oxaloacetate => 2-oxoglutarate (M00010)
Citrate cycle, second carbon oxidation, 2-oxoglutarate => oxaloacetate (M00011)
Citrate cycle (TCA cycle, Krebs cycle) (M00009)
Pyruvate oxidation, pyruvate => acetyl-CoA (M00307)
